Lipoate biosynthesis in Tannerella forsythia 92A2

Genome GCF_000238215.1 (Bacteroidota); 2 of 3 orthologous groups present.

- LipA, Lipoate synthase (COG0320; EC 2.8.1.8): BFO_RS07235 (WP_014225004.1, 283 aa)
  [[Fe-S] cluster scaffold protein carrying a second [4Fe-4S](2+) cluster] + N(6)-octanoyl-L-lysyl-[protein] + 2 oxidized [2Fe-2S]-[ferredoxin] + 2 S-adenosyl-L-methionine + 4 H(+) = [[Fe-S] cluster scaffold protein] + N(6)-[(R)-dihydrolipoyl]-L-lysyl-[protein] + 4 Fe(3+) + 2 hydrogen sulfide + 2 5'-deoxyadenosine + 2 L-methionine + 2 reduced [2Fe-2S]-[ferredoxin]
- LipB, Lipoate-protein ligase B (COG0321; EC 2.3.1.181): BFO_RS11210 (WP_014225852.1, 227 aa)
  octanoyl-[ACP] + L-lysyl-[protein] = N(6)-octanoyl-L-lysyl-[protein] + holo-[ACP] + H(+)
Not found in this genome: LplA (COG0095)
